Pathway: Cysteine and methionine metabolism - Heliomicrobium modesticaldum
KEGG pathway hmo00270
Organism: Heliomicrobium modesticaldum (Prokaryotes > Bacteria > Clostridia > Heliomicrobium)
The steps and any description are KEGG's general ones. This genome's genes are matched to them by orthology.
Class: Metabolism > Amino acid metabolism

[Methionine biosynthesis, aspartate => homoserine => methionine (module M00017, complete in this genome)]
1) L-Aspartate => 4-Phospho-L-aspartate. ATP + L-Aspartate <=> ADP + 4-Phospho-L-aspartate (R00480, EC 2.7.2.4). Catalysed by aspartate kinase: HM1_1939, HM1_2331.
2) 4-Phospho-L-aspartate => L-Aspartate 4-semialdehyde. L-Aspartate 4-semialdehyde + Orthophosphate + NADP+ <=> 4-Phospho-L-aspartate + NADPH + H+ (R02291, EC 1.2.1.11). Catalysed by aspartate-semialdehyde dehydrogenase: asd (HM1_2330).
3) L-Aspartate 4-semialdehyde <=> L-Homoserine. L-Homoserine + NAD+ <=> L-Aspartate 4-semialdehyde + NADH + H+ (R01773, EC 1.1.1.3). Catalysed by homoserine dehydrogenase: thrA (HM1_1936). Alternatively: L-Homoserine + NADP+ <=> L-Aspartate 4-semialdehyde + NADPH + H+ (R01775, EC 1.1.1.3). Catalysed by homoserine dehydrogenase: thrA.
4) L-Homoserine <=> O-Succinyl-L-homoserine. Succinyl-CoA + L-Homoserine <=> CoA + O-Succinyl-L-homoserine (R01777, EC 2.3.1.46). Catalysed by homoserine O-acetyltransferase/O-succinyltransferase: metX (HM1_0095).
5) O-Succinyl-L-homoserine => L-Cystathionine. O-Succinyl-L-homoserine + L-Cysteine <=> L-Cystathionine + Succinate (R03260, EC 2.5.1.48). Catalysed by cystathionine gamma-synthase: metB (HM1_1730).
6) From the product of step 3: L-Homoserine => O-Phospho-L-homoserine. ATP + L-Homoserine <=> ADP + O-Phospho-L-homoserine (R01771, EC 2.7.1.39). Catalysed by homoserine kinase: thrB (HM1_1938).
7) O-Phospho-L-homoserine => L-Cystathionine. Reaction R13363. No gene is listed for this step.
8) L-Cystathionine => L-Homocysteine. L-Cystathionine + H2O <=> L-Homocysteine + Ammonia + Pyruvate (R01286, EC 4.4.1.13). Catalysed by cysteine-S-conjugate beta-lyase: metC (HM1_1731).
9) L-Homocysteine => L-Methionine. 5-Methyltetrahydrofolate + L-Homocysteine <=> Tetrahydrofolate + L-Methionine (R00946, EC 2.1.1.13). Catalysed by 5-methyltetrahydrofolate--homocysteine methyltransferase: HM1_1721, metH (HM1_2499).

[Cysteine biosynthesis, serine => cysteine (module M00021, complete in this genome)]
1) L-Serine <=> O-Acetyl-L-serine. L-Serine + Acetyl-CoA <=> O-Acetyl-L-serine + CoA (R00586, EC 2.3.1.30). Catalysed by serine O-acetyltransferase: cysE (HM1_1356).
2) O-Acetyl-L-serine + Hydrogen sulfide => L-Cysteine. O-Acetyl-L-serine + Hydrogen sulfide <=> L-Cysteine + Acetate (R00897, EC 2.5.1.47). Catalysed by cysteine synthase: cysK (HM1_1681), cysK (HM1_1734).

[Methionine degradation (module M00035, partly present)]
1) L-Methionine => S-Adenosyl-L-methionine. Orthophosphate + Diphosphate + S-Adenosyl-L-methionine <=> ATP + L-Methionine + H2O (R00177, EC 2.5.1.6). Catalysed by S-adenosylmethionine synthetase: metK (HM1_2130).
2) S-Adenosyl-L-methionine => S-Adenosyl-L-homocysteine. S-Adenosyl-L-methionine + DNA cytosine <=> S-Adenosyl-L-homocysteine + 5-Methylcytosine in DNA (R04858, EC 2.1.1.37). Catalysed by DNA (cytosine-5)-methyltransferase 1: dcm (HM1_2858), dcm (HM1_2947).
3) S-Adenosyl-L-homocysteine => L-Homocysteine. S-Adenosyl-L-homocysteine + H2O <=> Adenosine + L-Homocysteine (R00192, EC 3.13.2.1). Catalysed by adenosylhomocysteinase: ahcY (HM1_2541).
4) L-Serine + L-Homocysteine => L-Cystathionine. Reaction R01290. No gene is listed for this step.

[Further reactions]
* S-Adenosyl-L-methionine => S-Adenosylmethioninamine. S-Adenosyl-L-methionine + H+ <=> S-Adenosylmethioninamine + CO2 (R00178, EC 4.1.1.50). Catalysed by S-adenosylmethionine decarboxylase: speD (HM1_0215), speD (HM1_1062), speH (HM1_1641).
* S-Adenosylmethioninamine => 5'-Methylthioadenosine. S-Adenosylmethioninamine + Putrescine <=> 5'-Methylthioadenosine + Spermidine (R01920, EC 2.5.1.16). Catalysed by spermidine synthase: speE (HM1_1758).
* 5'-Methylthioadenosine => S-Methyl-5-thio-D-ribose 1-phosphate. 5'-Methylthioadenosine + Orthophosphate <=> Adenine + S-Methyl-5-thio-D-ribose 1-phosphate (R01402, EC 2.4.2.28). Catalysed by purine-nucleoside/S-methyl-5'-thioadenosine phosphorylase / adenosine deaminase: HM1_2077.
* S-Methyl-5-thio-D-ribose 1-phosphate <=> S-Methyl-5-thio-D-ribulose 1-phosphate (R04420, EC 5.3.1.23). Catalysed by methylthioribose-1-phosphate isomerase: HM1_2177.
* Methanethiol => L-Methionine. O-Acetyl-L-homoserine + Methanethiol <=> L-Methionine + Acetate (R00651, EC 2.5.1.49). Catalysed by O-acetylhomoserine (thiol)-lyase: cysD (HM1_0096).
* 5'-Methylthioadenosine => 5'-S-Methyl-5'-thioinosine. 5'-Methylthioadenosine + H2O <=> 5'-S-Methyl-5'-thioinosine + Ammonia (R09660, EC 3.5.4.31). Catalysed by 5-methylthioadenosine/S-adenosylhomocysteine deaminase: HM1_2178, HM1_2689.
* 5'-S-Methyl-5'-thioinosine => S-Methyl-5-thio-D-ribose 1-phosphate. 5'-S-Methyl-5'-thioinosine + Orthophosphate <=> Hypoxanthine + S-Methyl-5-thio-D-ribose 1-phosphate (R09668, EC 2.4.2.44). Catalysed by 5'-methylthioinosine phosphorylase: mtaP (HM1_2176).
* S-Inosyl-L-homocysteine => S-Adenosyl-L-homocysteine. S-Adenosyl-L-homocysteine + H2O <=> S-Inosyl-L-homocysteine + Ammonia (R00193, EC 3.5.4.28). Catalysed by 5-methylthioadenosine/S-adenosylhomocysteine deaminase: HM1_2178, HM1_2689.
* L-Homoserine => O-Acetyl-L-homoserine. Acetyl-CoA + L-Homoserine <=> CoA + O-Acetyl-L-homoserine (R01776, EC 2.3.1.31). Catalysed by homoserine O-acetyltransferase/O-succinyltransferase: metX.
* O-Acetyl-L-homoserine => L-Homocysteine. O-Acetyl-L-homoserine + Hydrogen sulfide <=> L-Homocysteine + Acetate (R01287, EC 2.5.1.49). Catalysed by O-acetylhomoserine (thiol)-lyase: cysD.
* O-Acetyl-L-homoserine => L-Homocysteine. O-Acetyl-L-homoserine + Thiosulfate + Thioredoxin + H+ <=> L-Homocysteine + Sulfite + Thioredoxin disulfide + Acetate (R02026). Catalysed by cystathionine gamma-synthase: metB; O-acetylhomoserine (thiol)-lyase: cysD.
* O-Acetyl-L-homoserine => L-Cystathionine. O-Acetyl-L-homoserine + L-Cysteine <=> L-Cystathionine + Acetate (R03217, EC 2.5.1.48). Catalysed by cystathionine gamma-synthase: metB.
* O-Succinyl-L-homoserine => 2-Oxobutanoate. O-Succinyl-L-homoserine + H2O <=> 2-Oxobutanoate + Succinate + Ammonia (R00999, EC 2.5.1.48). Catalysed by cystathionine gamma-synthase: metB.
* 2-Oxobutanoate <=> (S)-2-Aminobutanoate. (S)-2-Aminobutanoate + 2-Oxoglutarate <=> 2-Oxobutanoate + L-Glutamate (R10991, EC 2.6.1.42). Catalysed by branched-chain amino acid aminotransferase: ilvE (HM1_1510), ilvE (HM1_2487).
* O-Succinyl-L-homoserine => L-Homocysteine. O-Succinyl-L-homoserine + Hydrogen sulfide <=> L-Homocysteine + Succinate (R01288, EC 2.5.1.48). Catalysed by cystathionine gamma-synthase: metB.
* L-Cysteine <=> Pyruvate. L-Cysteine + H2O <=> Hydrogen sulfide + Pyruvate + Ammonia (R00782, EC 4.4.1.13). Catalysed by cysteine-S-conjugate beta-lyase: metC.
* 3-Sulfino-L-alanine => 3-Sulfinylpyruvate. 3-Sulfino-L-alanine + 2-Oxoglutarate <=> 3-Sulfinylpyruvate + L-Glutamate (R02619, EC 2.6.1.1). Catalysed by aspartate aminotransferase: aspB (HM1_1327); aspartate aminotransferase: aspB (HM1_1642).
* Mercaptopyruvate => 3-Mercaptolactate. 3-Mercaptolactate + NAD+ <=> Mercaptopyruvate + NADH + H+ (R03104, EC 1.1.1.27). Catalysed by L-lactate dehydrogenase: ldh (HM1_2756).
* L-Cysteine <=> Mercaptopyruvate. L-Cysteine + 2-Oxoglutarate <=> Mercaptopyruvate + Glutamate (R00896, EC 2.6.1.1). Catalysed by aspartate aminotransferase: aspB; aspartate aminotransferase: aspB.
* L-Cysteate <=> 3-Sulfopyruvate. L-Cysteate + 2-Oxoglutarate <=> 3-Sulfopyruvate + L-Glutamate (R02433, EC 2.6.1.1). Catalysed by aspartate aminotransferase: aspB; aspartate aminotransferase: aspB.
* L-Cystine => Thiocysteine. L-Cystine + H2O <=> Pyruvate + Ammonia + Thiocysteine (R02408, EC 4.4.1.13). Catalysed by cysteine-S-conjugate beta-lyase: metC.
* O-Phospho-L-serine <=> 3-Phosphonooxypyruvate. O-Phospho-L-serine + 2-Oxoglutarate <=> 3-Phosphonooxypyruvate + L-Glutamate (R04173, EC 2.6.1.52). Catalysed by phosphoserine aminotransferase: serC (HM1_2036).
* 3-Phosphonooxypyruvate <=> 3-Phospho-D-glycerate. 3-Phospho-D-glycerate + NAD+ <=> 3-Phosphonooxypyruvate + NADH + H+ (R01513, EC 1.1.1.95). Catalysed by D-3-phosphoglycerate dehydrogenase / 2-oxoglutarate reductase: serA (HM1_0851).
* O-Phospho-L-serine => L-Cysteine. O-Phospho-L-serine + Hydrogen sulfide <=> L-Cysteine + Orthophosphate (R07274, EC 2.5.1.47). Catalysed by cysteine synthase: cysK.
* (2R)-3-Sulfolactate <=> 3-Sulfopyruvate. (2R)-3-Sulfolactate + NAD+ <=> 3-Sulfopyruvate + NADH + H+ (R07136, EC 1.1.1.37). Catalysed by malate dehydrogenase: mdh (HM1_1472).

[Modules complete in this genome]
* Cysteine biosynthesis, serine => cysteine (M00021)
* Methionine biosynthesis, aspartate => homoserine => methionine (M00017)
